A KEGG organism pathway
Organism: Thermoanaerobacter mathranii (Prokaryotes > Bacteria > Clostridia > Thermoanaerobacter)
Derived from the reference map by orthology, which does not show that the pathway is active here.

[Reactions]
  L-Tyrosine <=> 3-(4-Hydroxyphenyl)pyruvate. L-Tyrosine + 2-Oxoglutarate <=> 3-(4-Hydroxyphenyl)pyruvate + L-Glutamate (R00734, EC 2.6.1.1, 2.6.1.9). Catalysed by aspartate aminotransferase: Tmath_1214; histidinol-phosphate aminotransferase: Tmath_1797.
  3-(4-Hydroxyphenyl)pyruvate <=> 2-Hydroxy-3-(4-hydroxyphenyl)propenoate (R03342, EC 5.3.2.1). Catalysed by phenylpyruvate tautomerase: Tmath_0739.
  3,4-Dihydroxyphenylethyleneglycol <=> 3,4-Dihydroxymandelaldehyde. 3,4-Dihydroxyphenylethyleneglycol + NAD+ <=> 3,4-Dihydroxymandelaldehyde + NADH + H+ (R04880, EC 1.1.1.1). Catalysed by acetaldehyde dehydrogenase / alcohol dehydrogenase: Tmath_2110.

Name of this pathway: Tyrosine metabolism - Thermoanaerobacter mathranii
KEGG pathway tmt00350
Class: Metabolism > Amino acid metabolism
